One subsystem of AGORA2 Rhodococcus erythropolis BG43, a genome-scale metabolic model of Rhodococcus erythropolis BG43, version 2.01: 9 reactions and 14 genes.

1. Alanine dehydrogenase (EC 1.4.1.1)
   L-alanine + H2O + NAD+ ⇌ H+ + NADH + Ammonium + Pyruvate  (cytosol)
   Genes: Rhodococcus_erythropolis_BG43__.RAST.CDS.835 or Rhodococcus_erythropolis_BG43__.RAST.CDS.3776

2. Alanine Racemase, EC 5.1.1.1
   L-alanine ⇌ D-alanine  (cytosol)
   Genes: Rhodococcus_erythropolis_BG43__.RAST.CDS.1941

3. D-alanine--D-alanine ligase (EC 6.3.2.4)
   2 D-alanine + ATP → ADP + D-Alanyl-D-alanine + H+ + phosphate  (cytosol)

4. D-Amino acid dehydrogenase, EC 1.4.99.1
   D-alanine + FAD + H2O → FADH2 + Ammonium + Pyruvate  (cytosol)
   Genes: Rhodococcus_erythropolis_BG43__.RAST.CDS.1541

5. L-Asparagine Amidohydrolase / Cyanoamino Acid Metabolism / Nitrogen Metabolism Ec:3.5.1.1 Ec:3.5.1.38
   L-asparagine + H2O → L-aspartate + Ammonium  (cytosol)
   Genes: Rhodococcus_erythropolis_BG43__.RAST.CDS.5574

6. Argininosuccinate Synthase, EC 6.3.4.5
   L-aspartate + ATP + L-citrulline → AMP + N(omega)-(L-Arginino)succinate + H+ + Diphosphate  (cytosol)
   Genes: Rhodococcus_erythropolis_BG43__.RAST.CDS.3152

7. Argininosuccinate Lyase, EC 4.3.2.1
   N(omega)-(L-Arginino)succinate ⇌ L-arginine + Fumarate  (cytosol)
   Genes: Rhodococcus_erythropolis_BG43__.RAST.CDS.3151

8. L-aspartase, EC 4.3.1.1
   L-aspartate → Fumarate + Ammonium  (cytosol)
   Genes: Rhodococcus_erythropolis_BG43__.RAST.CDS.5572

9. Aspartate Transaminase, EC 2.6.1.1
   2-Oxoglutarate + L-aspartate ⇌ L-glutamate + Oxaloacetate  (cytosol)
   Genes: Rhodococcus_erythropolis_BG43__.RAST.CDS.305 or Rhodococcus_erythropolis_BG43__.RAST.CDS.986 or Rhodococcus_erythropolis_BG43__.RAST.CDS.554 or Rhodococcus_erythropolis_BG43__.RAST.CDS.1012 or Rhodococcus_erythropolis_BG43__.RAST.CDS.2096 or Rhodococcus_erythropolis_BG43__.RAST.CDS.1051

Genes: Rhodococcus_erythropolis_BG43__.RAST.CDS.835, Rhodococcus_erythropolis_BG43__.RAST.CDS.3776, Rhodococcus_erythropolis_BG43__.RAST.CDS.1941, Rhodococcus_erythropolis_BG43__.RAST.CDS.3151, Rhodococcus_erythropolis_BG43__.RAST.CDS.3152, Rhodococcus_erythropolis_BG43__.RAST.CDS.5572, Rhodococcus_erythropolis_BG43__.RAST.CDS.305, Rhodococcus_erythropolis_BG43__.RAST.CDS.986, Rhodococcus_erythropolis_BG43__.RAST.CDS.554, Rhodococcus_erythropolis_BG43__.RAST.CDS.1012, Rhodococcus_erythropolis_BG43__.RAST.CDS.2096, Rhodococcus_erythropolis_BG43__.RAST.CDS.1051, Rhodococcus_erythropolis_BG43__.RAST.CDS.1541, Rhodococcus_erythropolis_BG43__.RAST.CDS.5574

Subsystem: Alanine and aspartate metabolism